methylerythritol phosphate pathway II

Organism: Zea mays Ki11
Source: MaizeGDB_E2P2_Ki11 E2P2 pathway table (computationally predicted pathway/genome database)

Reactions in order:
1. H+ + pyruvate + D-glyceraldehyde 3-phosphate => 1-deoxy-D-xylulose 5-phosphate + CO2 (EC 2.2.1.7; DXS-RXN)
   enzyme: 1-deoxy-D-xylulose-5-phosphate synthase, encoded by Zm00030ab288570, Zm00030ab303230, Zm00030ab380150
2. 1-deoxy-D-xylulose 5-phosphate + NADPH + H+ => 2-C-methyl-D-erythritol 4-phosphate + NADP+ (EC 1.1.1.267; DXPREDISOM-RXN)
   enzyme: 1-deoxy-D-xylulose-5-phosphate reductoisomerase, encoded by Zm00030ab126670, Zm00030ab303230, Zm00030ab336540
3. H+ + 2-C-methyl-D-erythritol 4-phosphate + CTP => 4-(cytidine 5'-diphospho)-2-C-methyl-D-erythritol + diphosphate (EC 2.7.7.60; 2.7.7.60-RXN)
   enzyme: 2-C-methyl-D-erythritol 4-phosphate cytidylyltransferase, encoded by Zm00030ab145420, Zm00030ab368340
4. 4-(cytidine 5'-diphospho)-2-C-methyl-D-erythritol + ATP => H+ + 2-phospho-4-(cytidine 5'-diphospho)-2-C-methyl-D-erythritol + ADP (EC 2.7.1.148; 2.7.1.148-RXN)
   enzyme: 4-(cytidine 5'-diphospho)-2-C-methyl-D-erythritol kinase, encoded by Zm00030ab150380
5. 2-phospho-4-(cytidine 5'-diphospho)-2-C-methyl-D-erythritol => 2-C-methyl-D-erythritol-2,4-cyclodiphosphate + CMP (EC 4.6.1.12; RXN0-302)
   enzyme: 2-C-methyl-D-erythritol 2,4-cyclodiphosphate synthase, encoded by Zm00030ab188170, Zm00030ab252410, Zm00030ab300690
6. 2-C-methyl-D-erythritol-2,4-cyclodiphosphate + 2 reduced ferredoxin [iron-sulfur] cluster + H+ => (E)-4-hydroxy-3-methylbut-2-en-1-yl diphosphate + 2 oxidized ferredoxin [iron-sulfur] cluster + H2O (EC 1.17.7.1; RXN0-882)
   enzyme: (E)-4-hydroxy-3-methylbut-2-enyl-diphosphate synthase (ferredoxin), encoded by Zm00030ab248240
7. (E)-4-hydroxy-3-methylbut-2-en-1-yl diphosphate + 2 reduced ferredoxin [iron-sulfur] cluster + 2 H+ => 3-methylbut-3-en-1-yl diphosphate + 2 oxidized ferredoxin [iron-sulfur] cluster + H2O (EC 1.17.7.4; ISPH2-RXN)
   no enzyme is linked to this step in the database
8. 3-methylbut-3-en-1-yl diphosphate <=> prenyl diphosphate (EC 5.3.3.2; IPPISOM-RXN)
   enzyme: isopentenyl-diphosphate Delta-isomerase, encoded by Zm00030ab193510, Zm00030ab288830, Zm00030ab325770, Zm00030ab351740
9. (E)-4-hydroxy-3-methylbut-2-en-1-yl diphosphate + 2 reduced ferredoxin [iron-sulfur] cluster + 2 H+ => prenyl diphosphate + 2 oxidized ferredoxin [iron-sulfur] cluster + H2O (EC 1.17.7.4; RXN0-884)
   enzyme: 4-hydroxy-3-methylbut-2-enyl diphosphate reductase, encoded by Zm00030ab056330
   follows step 6

Genes (17): Zm00030ab288570, Zm00030ab303230, Zm00030ab380150, Zm00030ab126670, Zm00030ab336540, Zm00030ab145420, Zm00030ab368340, Zm00030ab150380, Zm00030ab188170, Zm00030ab252410, Zm00030ab300690, Zm00030ab248240, Zm00030ab193510, Zm00030ab288830, Zm00030ab325770, Zm00030ab351740, Zm00030ab056330

Identifier: PWY-7560
Synonyms: nonmevalonate isopentenyl diphosphate biosynthesis; methylerythritol phosphate degradation; MEP degradation; deoxyxylulose phosphate pathway; DOXP pathway; Rohmer pathway; isopentenyl diphosphate biosynthesis -- mevalonate-independent; nonmevalonate isoprenoid pathway; MEP pathway
Pathway class: Methylerythritol Phosphate Pathways
Linked pathways: pyruvate -> Glycolysis; D-glyceraldehyde 3-phosphate -> Glycolysis; 3-methylbut-3-en-1-yl diphosphate -> geranyl diphosphate biosynthesis -> Polyprenyl Biosynthesis
Evidence in the reference record: computational

Summary (from the reference record of this pathway):
General Background The biosynthesis of isopentenyl diphosphate (IPP) can occur via two distinct routes: the mevalonate pathway I (MVA pathway) and the methylerythritol phosphate pathway I (MEP pathway, this pathway) [PMID 11078528]. In the former, IPP is synthesized from the condensation of three acetyl-CoA molecules; in the MEP pathway IPP is synthesized via the condensation of pyruvate and D-glyceraldehyde 3-phosphate. For many years, the MVA pathway was considered to be the sole source of IPP in all living organisms. However, several inconsistencies led to the discovery of the MEP pathway in bacteria and plants. In plants the MVA pathway is located in the cytosol whilst the MEP pathway is found in plastids. The MEP pathway is present in most eubacteria, unicellular green algae, the chloroplasts of phototrophic organisms and some unicellular eukaryotes related to photosynthetic phyla, such as the Plasmodium parasites [PMID 15473867]. About This Pathway Isopentenyl diphosphate (IPP) and its isomer dimethylallyl diphosphate (DMAPP) are the fundamental units in isoprenoid biosynthesis. Both are produced from D-glyceraldehyde 3-phosphate and pyruvate via this pathway. D-glyceraldehyde-3-phosphate and pyruvate are initially combined to yield 1-deoxy-D-xylulose 5-phosphate (DOXP). DOXP is then rearranged and reduced to generate the pathway's namesake compound, 2-C-methyl-D-erythritol 4-phosphate (MEP). Interestingly, two rather different enzymes, that share no sequence homology, are able to catalyze this reaction - the DXR enzymes, and the DRL (DXR-like) enzymes [PMID 20660776]. In the third reaction MEP is converted into 4-(cytidine 5'-diphospho)-2-C-methyl-D-erythritol, which is subsequently phosphorylated at the 2 position hydroxy group, yielding 2-phospho-4-(cytidine 5'-diphospho)-2-C-methyl-D-erythritol. This product is then converted into 2-C-methyl-D-erythritol-2,4-cyclodiphosphate. Subsequently, it is reduced to generate 1-hydroxy-2-methyl-2-(E)-butenyl 4-diphosphate [PMID 12198182]. This diphosphate compound is converted by a single enzyme into a 5-6:1 ratio of IPP and DMAPP in the final step. In Escherichia coli this ratio is subsequently adjusted to 3:7 by isopentenyl diphosphate isomerase. IPP and DMAPP serve as the basic building blocks of polyisoprenoid biosynthesis. The difference between this pathway variant and the bacterial variant described in methylerythritol phosphate pathway I is the conversion of 1-hydroxy-2-methyl-2-(E)-butenyl 4-diphosphate to 2-C-methyl-D-erythritol-2,4-cyclodiphosphate. In this variant, that enzyme utilizes ferredoxin as the electron donor (EC 1.17.7.1, (E)-4-hydroxy-3-methylbut-2-enyl-diphosphate synthase (ferredoxin)), while in the other variant the enzyme utilizes flavodoxin (EC-1.17.7.b). This pathway, which is not present in humans, is involved in production of phosphate-containing antigens recognized by γ-δ T lymphocytes [PMID 11675382].
